# Valine, leucine and isoleucine degradation - Clostridium isatidis
KEGG pathway cia00280
Organism: Clostridium isatidis (Prokaryotes > Bacteria > Clostridia > Clostridium)
Genes are placed on KEGG's reference pathway by orthology. The organism may not use every step.
Class: Metabolism > Amino acid metabolism

## Reactions
L-Leucine <=> 4-Methyl-2-oxopentanoate. L-Leucine + 2-Oxoglutarate <=> 4-Methyl-2-oxopentanoate + L-Glutamate (R01090, EC 2.6.1.42). Catalysed by branched-chain amino acid aminotransferase: BEN51_06500, BEN51_12260.
L-Valine <=> 3-Methyl-2-oxobutanoic acid. L-Valine + 2-Oxoglutarate <=> 3-Methyl-2-oxobutanoic acid + L-Glutamate (R01214, EC 2.6.1.42). Catalysed by branched-chain amino acid aminotransferase: BEN51_06500, BEN51_12260.
L-Isoleucine <=> (S)-3-Methyl-2-oxopentanoic acid. L-Isoleucine + 2-Oxoglutarate <=> (S)-3-Methyl-2-oxopentanoic acid + L-Glutamate (R02199, EC 2.6.1.42). Catalysed by branched-chain amino acid aminotransferase: BEN51_06500, BEN51_12260.
